Glutathione biosynthesis in Xylophilus rhododendri

Class: Sulfur metabolism. Proteins placed by automatic annotation (unreviewed entries).

Sub-pathway: glutathione from L-cysteine and L-glutamate
Step 1 of 2: glutamate--cysteine ligase (EC 6.3.2.2). Genes: gshA (GT347_00580, A0A857J017)
  L-cysteine + L-glutamate + ATP = gamma-L-glutamyl-L-cysteine + ADP + phosphate + H(+) [RHEA:13285]
Step 2 of 2: glutathione synthase (EC 6.3.2.3). Genes: gshB (GT347_12205, A0A857J421)
  gamma-L-glutamyl-L-cysteine + glycine + ATP = glutathione + ADP + phosphate + H(+) [RHEA:13557]
